16S rRNA modification in Nonomuraea ATCC 55076

Genome GCF_002057455.1 (Actinomycetota); 11 of 16 orthologous groups present.

- RsmA, 16S rRNA A1518 and A1519 N6-dimethyltransferase RsmA/KsgA/DIM1 (COG0030; EC 2.1.1.182): BKM31_RS07470 (WP_080037455.1, 252 aa), BKM31_RS35410 (WP_080042273.1, 275 aa), BKM31_RS51145 (WP_080045054.1, 286 aa)
  adenosine(1518)/adenosine(1519) in 16S rRNA + 4 S-adenosyl-L-methionine = N(6)-dimethyladenosine(1518)/N(6)-dimethyladenosine(1519) in 16S rRNA + 4 S-adenosyl-L-homocysteine + 4 H(+)
- RsmB, 16S rRNA C967 or C1407 C5-methylase, RsmB/RsmF family (COG0144; EC 2.1.1.176): BKM31_RS28605 (WP_080041092.1, 490 aa)
  cytidine(967) in 16S rRNA + S-adenosyl-L-methionine = 5-methylcytidine(967) in 16S rRNA + S-adenosyl-L-homocysteine + H(+)
- RsmC, 16S rRNA G1207 or 23S rRNA G1835 methylase RsmC/RlmG (COG2813; EC 2.1.1.172;EC 2.1.1.174): BKM31_RS23785 (WP_080040237.1, 196 aa)
  guanosine(1207) in 16S rRNA + S-adenosyl-L-methionine = N(2)-methylguanosine(1207) in 16S rRNA + S-adenosyl-L-homocysteine + H(+); guanosine(1835) in 23S rRNA + S-adenosyl-L-methionine = N(2)-methylguanosine(1835) in 23S rRNA + S-adenosyl-L-homocysteine + H(+)
- RsmD, 16S rRNA G966 N2-methylase RsmD (COG0742; EC 2.1.1.171): BKM31_RS54150 (WP_080045551.1, 211 aa)
  guanosine(966) in 16S rRNA + S-adenosyl-L-methionine = N(2)-methylguanosine(966) in 16S rRNA + S-adenosyl-L-homocysteine + H(+)
- RsmE, 16S rRNA U1498 N3-methylase RsmE (COG1385; EC 2.1.1.193): BKM31_RS33520 (WP_080041944.1, 241 aa)
  uridine(1498) in 16S rRNA + S-adenosyl-L-methionine = N(3)-methyluridine(1498) in 16S rRNA + S-adenosyl-L-homocysteine + H(+)
- RsmG, 16S rRNA G527 N7-methylase RsmG (COG0357; EC 2.1.1.170): BKM31_RS46390 (WP_230465700.1, 224 aa)
  guanosine(527) in 16S rRNA + S-adenosyl-L-methionine = N(7)-methylguanosine(527) in 16S rRNA + S-adenosyl-L-homocysteine
- RmsH, 16S rRNA C1402 N4-methylase RsmH (COG0275; EC 2.1.1.199): BKM31_RS28450 (WP_080047031.1, 321 aa)
  cytidine(1402) in 16S rRNA + S-adenosyl-L-methionine = N(4)-methylcytidine(1402) in 16S rRNA + S-adenosyl-L-homocysteine + H(+)
- RsmI, 16S rRNA C1402 (ribose-2'-O) methylase RsmI (COG0313; EC 2.1.1.198): BKM31_RS51100 (WP_186404459.1, 282 aa)
  cytidine(1402) in 16S rRNA + S-adenosyl-L-methionine = 2'-O-methylcytidine(1402) in 16S rRNA + S-adenosyl-L-homocysteine + H(+)
- RimM, 16S rRNA maturation factor RimM (COG0806): BKM31_RS35820 (WP_080042340.1, 166 aa)
- RsuA, 16S rRNA U516 or 23S rRNA U2605 pseudouridylate synthase RsuA (COG1187; EC 5.4.99.19): BKM31_RS27725 (WP_230466392.1, 658 aa)
  uridine(516) in 16S rRNA = pseudouridine(516) in 16S rRNA
- YbeY, 16S rRNA maturation RNase YbeY (COG0319): BKM31_RS33495 (WP_080041940.1, 158 aa)
Not found in this genome: IMP4 (COG2136), Nop10 (COG2260), Tsr3 (COG2042), GAR1 (COG3277), RlmE (COG0293)
